Type X secretion system in Haliscomenobacter hydrossis DSM 1100

Genome GCF_000212735.1 (Bacteroidota); 1 of 6 orthologous groups present.

- ChiX, Type X secretion system peptidoglycan hydrolase component ChiX (COG6078): HALHY_RS11870 (WP_013764787.1, 296 aa), HALHY_RS16135 (WP_013765610.1, 251 aa)
Not found in this genome: ChiW (COG6077), ChiY (COG6079), ChiZ (COG6080), LydA (COG6081), ZliS (COG3926)
